TRNA-queuosine biosynthesis in Pseudothauera nasutitermitis

Class: tRNA modification. Proteins placed by automatic annotation (unreviewed entries).

Member: preQ1 synthase (EC 1.7.1.13). Genes: queF (E6C76_14890, A0A4S4AVK3)
  7-aminomethyl-7-carbaguanine + 2 NADP(+) = 7-cyano-7-carbaguanine + 2 NADPH + 3 H(+) [RHEA:13409]
Member: tRNA-guanosine(34) preQ1 transglycosylase (EC 2.4.2.29). Genes: tgt (E6C76_19480, A0A4S4ARP4)
  7-aminomethyl-7-carbaguanine + guanosine(34) in tRNA = 7-aminomethyl-7-carbaguanosine(34) in tRNA + guanine [RHEA:24104]
Member: S-adenosylmethionine:tRNA ribosyltransferase-isomerase (EC 2.4.99.17). Genes: queA (E6C76_19475, A0A4S4AQ96)
  7-aminomethyl-7-carbaguanosine(34) in tRNA + S-adenosyl-L-methionine = epoxyqueuosine(34) in tRNA + adenine + L-methionine + 2 H(+) [RHEA:32155]
Member: epoxyqueuosine reductase (EC 1.17.99.6). Genes: queG (E6C76_19095, A0A4S4ARM6)
  epoxyqueuosine(34) in tRNA + AH2 = queuosine(34) in tRNA + A + H2O [RHEA:32159]
